One subsystem of EMBL GEMs Paenibacillus taiwanensis DSM 18679, a genome-scale metabolic model of Paenibacillus taiwanensis DSM 18679: 4 reactions and 5 genes.
The model file names no subsystems; reactions are grouped by the subsystem or pathway that their identifiers have in BiGG, VMH, KEGG or MetaCyc, so a group may be only a fragment of its pathway.

1. Malic enzyme (NADP), EC 1.1.1.40
   L-Malate + NADP+ -> CO2 + NADPH + Pyruvate  (cytosol)
   Genes: WP_028544838.1

2. Inorganic diphosphatase, EC 3.6.1.1
   H2O + Diphosphate -> H+ + 2 Phosphate  (cytosol)
   Genes: WP_028545659.1 or WP_028546162.1 or WP_028546954.1

3. Inorganic triphosphatase, EC 3.6.1.25
   H2O + Inorganic triphosphate -> H+ + Phosphate + Diphosphate  (cytosol)
   Genes: WP_028546954.1

4. Phosphoenolpyruvate carboxylase, EC 4.1.1.31
   CO2 + H2O + Phosphoenolpyruvate -> H+ + Oxaloacetate + Phosphate  (cytosol)
   Genes: WP_028543352.1

Genes: WP_028544838.1, WP_028545659.1, WP_028546162.1, WP_028546954.1, WP_028543352.1

Subsystem: Anaplerotic Reactions